Pathway: Other glycan degradation - Salegentibacter mishustinae
KEGG pathway smis00511
Organism: Salegentibacter mishustinae (Prokaryotes > Bacteria > Bacteroidota > Salegentibacter)
Genes are placed on KEGG's reference pathway by orthology. The organism may not use every step.
Class: Metabolism > Glycan biosynthesis and metabolism

Genes
LDL76_08530: glycoside hydrolase family 2 [K01190; EC 3.2.1.23]
LDL76_05240: beta-N-acetylhexosaminidase [K12373; EC 3.2.1.52]
LDL76_06870: N(4)-(beta-N-acetylglucosaminyl)-L-asparaginase [K01444; EC 3.5.1.26]
